NAD(+) biosynthesis in Haloferax massiliensis

Class: Cofactor biosynthesis. Proteins placed by automatic annotation (unreviewed entries).

Sub-pathway: NAD(+) from deamido-NAD(+) (ammonia route)
Step 1 of 1: NAD(+) synthase (EC 6.3.1.5). Genes: nadE (BN996_00380, A0A0D6JMU9)
  deamido-NAD(+) + NH4(+) + ATP = AMP + diphosphate + NAD(+) + H(+) [RHEA:21188]

Sub-pathway: NAD(+) from nicotinamide D-ribonucleotide
Step 1 of 1: nicotinamide-nucleotide adenylyltransferase (EC 2.7.7.1). Genes: BN996_02218 (A0A0D6JT03)
  beta-nicotinamide D-ribonucleotide + ATP + H(+) = diphosphate + NAD(+) [RHEA:21360]

Sub-pathway: quinolinate from L-kynurenine
Step 2 of 3: kynureninase (EC 3.7.1.3). Genes: kynU (BN996_03650, A0A0D6JW89)
  3-hydroxy-L-kynurenine + H2O = 3-hydroxyanthranilate + L-alanine + H(+) [RHEA:25143]
  L-kynurenine + H2O = anthranilate + L-alanine + H(+) [RHEA:16813]

Sub-pathway: quinolinate from iminoaspartate
Step 1 of 1: quinolinate synthase (EC 2.5.1.72). Genes: nadA (BN996_00840, A0A0D6JNF3)
  iminosuccinate + dihydroxyacetone phosphate = quinolinate + phosphate + 2 H2O + H(+) [RHEA:25888]

Sub-pathway: nicotinate D-ribonucleotide from quinolinate
Step 1 of 1: nicotinate-nucleotide diphosphorylase (carboxylating) (EC 2.4.2.19). Genes: nadC (BN996_03868, A0A0D6JXS0)
  nicotinate beta-D-ribonucleotide + CO2 + diphosphate = quinolinate + 5-phospho-alpha-D-ribose 1-diphosphate + 2 H(+) [RHEA:12733]

Not placed at a step:
Other members. Genes: nadB (BN996_03869, A0A0D6JWR7)
